# Carbapenem biosynthesis - Desulfovibrio ferrophilus
KEGG pathway dfl00332
Organism: Desulfovibrio ferrophilus (Prokaryotes > Bacteria > Thermodesulfobacteriota > Desulfovibrio)
The steps and any description are KEGG's general ones. This genome's genes are matched to them by orthology.
Class: Metabolism > Biosynthesis of other secondary metabolites

[Reactions]
- L-Glutamate => L-Glutamyl 5-phosphate. ATP + L-Glutamate <=> ADP + L-Glutamyl 5-phosphate (R00239, EC 2.7.2.11). Catalysed by glutamate 5-kinase: DFE_3243.
- L-Glutamyl 5-phosphate => L-Glutamate 5-semialdehyde. L-Glutamate 5-semialdehyde + Orthophosphate + NADP+ <=> L-Glutamyl 5-phosphate + NADPH + H+ (R03313, EC 1.2.1.41). Catalysed by glutamate-5-semialdehyde dehydrogenase: proA (DFE_0207).
